One subsystem of EMBL GEMs Lactobacillus ceti DSM 22408, a genome-scale metabolic model of Lactobacillus ceti DSM 22408: 7 reactions and 6 genes.
The model file names no subsystems; reactions are grouped by the subsystem or pathway that their identifiers have in BiGG, VMH, KEGG or MetaCyc, so a group may be only a fragment of its pathway.

reaction | equation | compartment | EC | gene rule | PMID
D-serine dehydrogenase | NADP+ + D-Serine <=> 2-Aminomalonate semialdehyde + H+ + NADPH | cytosol | - | WP_027106966.1 | -
L-serine dehydrogenase | NADP+ + L-Serine <=> 2-Aminomalonate semialdehyde + H+ + NADPH | cytosol | 1.1.1.276 | WP_027106966.1 | -
Glycerate kinase | ATP + (R)-Glycerate => D-Glycerate 2-phosphate + ADP + H+ | cytosol | 2.7.1.31 | WP_027106397.1 | -
Phosphoserine phosphatase (L-serine) | H2O + O-Phospho-L-serine => Phosphate + L-Serine | cytosol | 3.1.3.3 | WP_027106358.1 | -
Glycine hydroxymethyltransferase, reversible | L-Serine + 5,6,7,8-Tetrahydrofolate <=> Glycine + H2O + 5,10-Methylenetetrahydrofolate | cytosol | 2.1.2.1 | WP_027106822.1 | -
L-serine deaminase | L-Serine => Ammonium + Pyruvate | cytosol | 4.3.1.19 | WP_027106520.1 and WP_027106521.1 | -
L-threonine dehydrogenase | NAD+ + L-Threonine => L-2-Amino-3-oxobutanoate + H+ + NADH | cytosol | 1.1.1.103 | - | -

Subsystem: Glycine and Serine Metabolism